Glucan Metabolism in Rhodanobacter fulvus Jip2
Subsystem of EMBL GEMs Rhodanobacter fulvus Jip2, a genome-scale metabolic model of Rhodanobacter fulvus Jip2. It holds 3 reactions and 1 gene.
The model file names no subsystems; reactions are grouped by the subsystem or pathway that their identifiers have in BiGG, VMH, KEGG or MetaCyc, so a group may be only a fragment of its pathway.

1. Glucan hydrolysis by beta-1,4- and beta-1,3 glucosidase (GLS2e)
   249 H2O + Beta-1,3/1,4-glucan (Barley, n=1500, Glc beta1->3,4 Glc) => 250 Beta-1,3/1,4-glucan (Barley, n=6, Glc beta1->3,4 Glc)  (extracellular space)
   Genes: WP_083838906.1

2. Glucan hydrolysis by beta-1,4- and beta-1,3 glucosidase (GLS3e)
   309 H2O + Beta-1,3/1,4-glucan (Barley, n=1500, Glc beta1->3,4 Glc) => 180 Beta-1,3/1,4-glucan (Barley, n=4, Glc beta1->3,4 Glc) + 130 Beta-1,3/1,4-glucan (Barley, n=6, Glc beta1->3,4 Glc)  (extracellular space)
   Genes: WP_083838906.1

3. Glucan hydrolysis by beta-1,4- and beta-1,3 glucosidase (GLSe)
   374 H2O + Beta-1,3/1,4-glucan (Barley, n=1500, Glc beta1->3,4 Glc) => 375 Beta-1,3/1,4-glucan (Barley, n=4, Glc beta1->3,4 Glc)  (extracellular space)
   Genes: WP_083838906.1